# Mismatch repair - Cloacibacterium normanense
KEGG pathway cnr03430
Organism: Cloacibacterium normanense (Prokaryotes > Bacteria > Bacteroidota > Cloacibacterium)
Genes are placed on KEGG's reference pathway by orthology. The organism may not use every step.
Only part of this genome's gene assignments is listed here.
Class: Genetic Information Processing > Replication and repair

[Genes]
* ligA (EB819_06665): DNA ligase (NAD+) [K01972; EC 6.5.1.2]
* dnaN (EB819_03575): DNA polymerase III subunit beta [K02338; EC 2.7.7.7]
* holA (EB819_03395): DNA polymerase III subunit delta [K02340; EC 2.7.7.7]
* EB819_08900: 3'-5' exonuclease [K02342; EC 2.7.7.7]
* dnaX (EB819_04435): DNA polymerase III subunit gamma/tau [K02343; EC 2.7.7.7]
* ssb (EB819_04660): single-stranded DNA-binding protein [K03111]
* mutS (EB819_11830): DNA mismatch repair protein MutS [K03555]
* mutL (EB819_11645): DNA mismatch repair protein MutL [K03572]
* EB819_07270: DNA mismatch repair protein MutS [K07456]
* recJ (EB819_00025): single-stranded-DNA-specific exonuclease [K07462; EC 3.1.-.-]
